Organism: Oryza barthii
Source: ObarthiiCyc enzyme list, placed on PMN pathways by enzyme name (computationally predicted pathway/genome database)

Reaction steps:
1. H+ + AMP + H2O => IMP + ammonium (EC 3.5.4.17, 3.5.4.6)
   enzyme: AMP deaminase, encoded by OBART05G12700, OBART07G27300
2. IMP + H2O + NAD+ <=> XMP + NADH + H+ (EC 1.1.1.205)
   enzyme: inosine 5'-monophosphate dehydrogenase, encoded by OBART02G37390, OBART03G36230
3. XMP + H2O => xanthosine + phosphate (EC 3.1.3.5)
   no enzyme is linked to this step in the database
4. xanthosine + H2O => D-ribofuranose + xanthine (EC 3.2.2.1)
   no enzyme is linked to this step in the database
5. IMP + H2O => inosine + phosphate (EC 3.1.3.99, 3.1.3.5)
   no enzyme is linked to this step in the database
   follows step 1
6. inosine + H2O => D-ribofuranose + hypoxanthine (EC 3.2.2.2)
   enzyme: inosine nucleosidase, encoded by OBART03G21990, OBART05G16060
7. hypoxanthine + NAD+ + H2O => xanthine + NADH + H+ (EC 1.17.1.4)
   no enzyme is linked to this step in the database
8. xanthine + NAD+ + H2O <=> urate + NADH + H+ (EC 1.17.1.4)
   enzyme: xanthine:NAD+ oxidoreductase, encoded by OBART03G22240
   follows step 4

Genes (7): OBART05G12700, OBART07G27300, OBART02G37390, OBART03G36230, OBART03G21990, OBART05G16060, OBART03G22240

The pathway described above is: adenosine nucleotides degradation I

Identifier: PWY-6596
Synonyms: purine nucleotide catabolism
Pathway class: Adenosine Nucleotide Degradation
Part of: purine nucleotides degradation I (plants)
Evidence in the reference record: computational

Summary (from the reference record of this pathway):
General Background The distinction between nucleoside degradation and salvage is not always straight forward. A general rule is that degradation pathways start with the nucleotide forms and convert them to simpler forms, eventually leading to complete mineralization, while salvage pathways start with either the nucleoside or the free base form, and convert those to the nucleotide forms. Nucleotide recycling is achieved by a combination of both types - a nucleotide is partially degraded via a degradation pathway, but the products are shuttled into a salvage pathway rather then towrds complete mineralization. About This Pathway In most plants, purine nucleotides are completely degraded to CO2 and ammonia via the ureides S-allantoin and allantoate. This degradation proceeds via the intermediates xanthine and urate. The initial step of AMP degradation is the conversion of AMP to IMP, which is converted to xanthine in two alternative routes, via xanthosine or hypoxanthine. The product of this pathway, urate, is converted to to S-allantoin as described in urate degradation to allantoin. The plant pathway is very similar to that found in mammals. However, mammals do not have the enzyme guanosine deaminase (EC 3.5.4.15) [PMID 14725335] (see purine nucleotides degradation II (aerobic)).
